Gluconeogenesis in Limnobaculum parvum HYN0051

Genome GCF_003096015.2 (Gammaproteobacteria); 4 of 6 orthologous groups present.

- PpsA, Phosphoenolpyruvate synthase/pyruvate phosphate dikinase (COG0574; EC 2.7.9.1;EC 2.7.9.2): HYN51_RS06960 (WP_108901985.1, 793 aa)
- PckA, Phosphoenolpyruvate carboxykinase, ATP-dependent (COG1866; EC 4.1.1.49): HYN51_RS14315 (WP_108900635.1, 543 aa)
- Fbp, Fructose-1,6-bisphosphatase (COG0158; EC 3.1.3.11): HYN51_RS01770 (WP_108901269.1, 334 aa)
- SuhB, Archaeal fructose-1,6-bisphosphatase (COG0483; EC 3.1.3.11): HYN51_RS03575 (WP_108901583.1, 267 aa)
Not found in this genome: PckG (COG1274), FbpC (COG3855)
